Fatty acid degradation - Ostrinia furnacalis (Asian corn borer)
KEGG pathway ofu00071
Organism: Ostrinia furnacalis (Asian corn borer) (Eukaryotes > Animals > Insects > Lepidoptera)
Genes are placed on KEGG's reference pathway by orthology. The organism may not use every step.
Class: Metabolism > Lipid metabolism

beta-Oxidation (module M00087, complete in this genome):
1) Palmitoyl-CoA => trans-Hexadec-2-enoyl-CoA. Palmitoyl-CoA + FAD <=> trans-Hexadec-2-enoyl-CoA + FADH2 (R01279, EC 1.3.3.6, 1.3.8.7, 1.3.8.9). Catalysed by acyl-CoA oxidase: 114349921, 114349922, 114349925, 114349927, 114354411, 114356707, 114356745, Acox3 (114358283); acyl-CoA dehydrogenase: Mcad (114354232); very long chain acyl-CoA dehydrogenase: Acadvl (114364297).
2) trans-Hexadec-2-enoyl-CoA <=> (S)-3-Hydroxyhexadecanoyl-CoA. (S)-3-Hydroxyhexadecanoyl-CoA <=> trans-Hexadec-2-enoyl-CoA + H2O (R04738, EC 4.2.1.17). Catalysed by enoyl-CoA hydratase: Echs1 (114362917); enoyl-CoA hydratase / long-chain 3-hydroxyacyl-CoA dehydrogenase: Mtpalpha (114354510).
3) (S)-3-Hydroxyhexadecanoyl-CoA <=> 3-Oxopalmitoyl-CoA. (S)-3-Hydroxyhexadecanoyl-CoA + NAD+ <=> 3-Oxopalmitoyl-CoA + NADH + H+ (R04737, EC 1.1.1.211, 1.1.1.35). Catalysed by 3-hydroxyacyl-CoA dehydrogenase: 3HCD (114361525), 114361529; enoyl-CoA hydratase / long-chain 3-hydroxyacyl-CoA dehydrogenase: Mtpalpha.
4) 3-Oxopalmitoyl-CoA <=> Tetradecanoyl-CoA + Acetyl-CoA. Tetradecanoyl-CoA + Acetyl-CoA <=> CoA + 3-Oxopalmitoyl-CoA (R03991, EC 2.3.1.16). Catalysed by acetyl-CoA acyltransferase 2: 114364375, yip2 (114364376), 114364383; acetyl-CoA acyltransferase: Mtpbeta (114350007).
5) Tetradecanoyl-CoA => trans-Tetradec-2-enoyl-CoA. Tetradecanoyl-CoA + FAD <=> trans-Tetradec-2-enoyl-CoA + FADH2 (R03990, EC 1.3.3.6, 1.3.8.7, 1.3.8.9). Catalysed by acyl-CoA oxidase: 114349921, 114349922, 114349925, 114349927, 114354411, 114356707, 114356745, Acox3; acyl-CoA dehydrogenase: Mcad; very long chain acyl-CoA dehydrogenase: Acadvl.
6) trans-Tetradec-2-enoyl-CoA <=> (S)-3-Hydroxytetradecanoyl-CoA. (S)-3-Hydroxytetradecanoyl-CoA <=> trans-Tetradec-2-enoyl-CoA + H2O (R04740, EC 4.2.1.17). Catalysed by enoyl-CoA hydratase: Echs1; enoyl-CoA hydratase / long-chain 3-hydroxyacyl-CoA dehydrogenase: Mtpalpha.
7) (S)-3-Hydroxytetradecanoyl-CoA <=> 3-Oxotetradecanoyl-CoA. (S)-3-Hydroxytetradecanoyl-CoA + NAD+ <=> 3-Oxotetradecanoyl-CoA + NADH (R04739, EC 1.1.1.211, 1.1.1.35). Catalysed by 3-hydroxyacyl-CoA dehydrogenase: 3HCD, 114361529; enoyl-CoA hydratase / long-chain 3-hydroxyacyl-CoA dehydrogenase: Mtpalpha.
8) 3-Oxotetradecanoyl-CoA <=> Lauroyl-CoA + Acetyl-CoA. Lauroyl-CoA + Acetyl-CoA <=> CoA + 3-Oxotetradecanoyl-CoA (R03858, EC 2.3.1.16). Catalysed by acetyl-CoA acyltransferase 2: 114364375, yip2, 114364383; acetyl-CoA acyltransferase: Mtpbeta.
9) Lauroyl-CoA => 2-trans-Dodecenoyl-CoA. Lauroyl-CoA + FAD <=> 2-trans-Dodecenoyl-CoA + FADH2 (R03857, EC 1.3.3.6, 1.3.8.7). Catalysed by acyl-CoA oxidase: 114349921, 114349922, 114349925, 114349927, 114354411, 114356707, 114356745, Acox3; acyl-CoA dehydrogenase: Mcad.
10) 2-trans-Dodecenoyl-CoA <=> (S)-3-Hydroxydodecanoyl-CoA. (S)-3-Hydroxydodecanoyl-CoA <=> 2-trans-Dodecenoyl-CoA + H2O (R04170, EC 4.2.1.17). Catalysed by enoyl-CoA hydratase: Echs1; enoyl-CoA hydratase / long-chain 3-hydroxyacyl-CoA dehydrogenase: Mtpalpha.
11) (S)-3-Hydroxydodecanoyl-CoA <=> 3-Oxododecanoyl-CoA. (S)-3-Hydroxydodecanoyl-CoA + NAD+ <=> 3-Oxododecanoyl-CoA + NADH + H+ (R04741, EC 1.1.1.211, 1.1.1.35). Catalysed by 3-hydroxyacyl-CoA dehydrogenase: 3HCD, 114361529; enoyl-CoA hydratase / long-chain 3-hydroxyacyl-CoA dehydrogenase: Mtpalpha.
12) 3-Oxododecanoyl-CoA <=> Decanoyl-CoA + Acetyl-CoA. Decanoyl-CoA + Acetyl-CoA <=> CoA + 3-Oxododecanoyl-CoA (R04742, EC 2.3.1.16). Catalysed by acetyl-CoA acyltransferase 2: 114364375, yip2, 114364383; acetyl-CoA acyltransferase: Mtpbeta.
13) Decanoyl-CoA => trans-Dec-2-enoyl-CoA. Decanoyl-CoA + FAD <=> trans-Dec-2-enoyl-CoA + FADH2 (R04754, EC 1.3.3.6, 1.3.8.7). Catalysed by acyl-CoA oxidase: 114349921, 114349922, 114349925, 114349927, 114354411, 114356707, 114356745, Acox3; acyl-CoA dehydrogenase: Mcad.
14) trans-Dec-2-enoyl-CoA <=> (S)-Hydroxydecanoyl-CoA. (S)-Hydroxydecanoyl-CoA <=> trans-Dec-2-enoyl-CoA + H2O (R04744, EC 4.2.1.17). Catalysed by enoyl-CoA hydratase: Echs1; enoyl-CoA hydratase / long-chain 3-hydroxyacyl-CoA dehydrogenase: Mtpalpha.
15) (S)-Hydroxydecanoyl-CoA <=> 3-Oxodecanoyl-CoA. (S)-Hydroxydecanoyl-CoA + NAD+ <=> 3-Oxodecanoyl-CoA + NADH + H+ (R04743, EC 1.1.1.211, 1.1.1.35). Catalysed by 3-hydroxyacyl-CoA dehydrogenase: 3HCD, 114361529; enoyl-CoA hydratase / long-chain 3-hydroxyacyl-CoA dehydrogenase: Mtpalpha.
16) 3-Oxodecanoyl-CoA <=> Octanoyl-CoA + Acetyl-CoA. Octanoyl-CoA + Acetyl-CoA <=> CoA + 3-Oxodecanoyl-CoA (R03778, EC 2.3.1.16). Catalysed by acetyl-CoA acyltransferase 2: 114364375, yip2, 114364383; acetyl-CoA acyltransferase: Mtpbeta.
17) Octanoyl-CoA => trans-Oct-2-enoyl-CoA. Octanoyl-CoA + FAD <=> trans-Oct-2-enoyl-CoA + FADH2 (R03777, EC 1.3.3.6, 1.3.8.7). Catalysed by acyl-CoA oxidase: 114349921, 114349922, 114349925, 114349927, 114354411, 114356707, 114356745, Acox3; acyl-CoA dehydrogenase: Mcad.
18) trans-Oct-2-enoyl-CoA <=> (S)-3-Hydroxyoctanoyl-CoA. (S)-3-Hydroxyoctanoyl-CoA <=> trans-Oct-2-enoyl-CoA + H2O (R04746, EC 4.2.1.17). Catalysed by enoyl-CoA hydratase: Echs1; enoyl-CoA hydratase / long-chain 3-hydroxyacyl-CoA dehydrogenase: Mtpalpha.
19) (S)-3-Hydroxyoctanoyl-CoA <=> 3-Oxooctanoyl-CoA. (S)-3-Hydroxyoctanoyl-CoA + NAD+ <=> 3-Oxooctanoyl-CoA + NADH + H+ (R04745, EC 1.1.1.211, 1.1.1.35). Catalysed by 3-hydroxyacyl-CoA dehydrogenase: 3HCD, 114361529; enoyl-CoA hydratase / long-chain 3-hydroxyacyl-CoA dehydrogenase: Mtpalpha.
20) 3-Oxooctanoyl-CoA <=> Hexanoyl-CoA + Acetyl-CoA. Hexanoyl-CoA + Acetyl-CoA <=> CoA + 3-Oxooctanoyl-CoA (R04747, EC 2.3.1.16). Catalysed by acetyl-CoA acyltransferase 2: 114364375, yip2, 114364383; acetyl-CoA acyltransferase: Mtpbeta.
21) Hexanoyl-CoA => trans-Hex-2-enoyl-CoA. Hexanoyl-CoA + FAD <=> trans-Hex-2-enoyl-CoA + FADH2 (R04751, EC 1.3.3.6, 1.3.8.1, 1.3.8.5, 1.3.8.7). Catalysed by acyl-CoA oxidase: 114349921, 114349922, 114349925, 114349927, 114354411, 114356707, 114356745, Acox3; butyryl-CoA dehydrogenase: Arc42 (114361926); acyl-CoA dehydrogenase: Mcad; short-chain 2-methylacyl-CoA dehydrogenase: Acade (114359408).
22) trans-Hex-2-enoyl-CoA <=> (S)-Hydroxyhexanoyl-CoA. (S)-Hydroxyhexanoyl-CoA <=> trans-Hex-2-enoyl-CoA + H2O (R04749, EC 4.2.1.17). Catalysed by enoyl-CoA hydratase: Echs1; enoyl-CoA hydratase / long-chain 3-hydroxyacyl-CoA dehydrogenase: Mtpalpha.
23) (S)-Hydroxyhexanoyl-CoA <=> 3-Oxohexanoyl-CoA. (S)-Hydroxyhexanoyl-CoA + NAD+ <=> 3-Oxohexanoyl-CoA + NADH + H+ (R04748, EC 1.1.1.211, 1.1.1.35). Catalysed by 3-hydroxyacyl-CoA dehydrogenase: 3HCD, 114361529; enoyl-CoA hydratase / long-chain 3-hydroxyacyl-CoA dehydrogenase: Mtpalpha.
24) 3-Oxohexanoyl-CoA <=> Butanoyl-CoA + Acetyl-CoA. Acetyl-CoA + Butanoyl-CoA <=> CoA + 3-Oxohexanoyl-CoA (R01177, EC 2.3.1.16, 2.3.1.9). Catalysed by acetyl-CoA C-acetyltransferase: Acat1 (114350510); acetyl-CoA acyltransferase 2: 114364375, yip2, 114364383; acetyl-CoA acyltransferase: Mtpbeta.
25) Butanoyl-CoA => Crotonoyl-CoA. Butanoyl-CoA + FAD <=> FADH2 + Crotonoyl-CoA (R01175, EC 1.3.3.6, 1.3.8.1, 1.3.8.7). Catalysed by acyl-CoA oxidase: 114349921, 114349922, 114349925, 114349927, 114354411, 114356707, 114356745, Acox3; butyryl-CoA dehydrogenase: Arc42; acyl-CoA dehydrogenase: Mcad; short-chain 2-methylacyl-CoA dehydrogenase: Acade.
26) Crotonoyl-CoA <=> (S)-3-Hydroxybutanoyl-CoA. (S)-3-Hydroxybutanoyl-CoA <=> Crotonoyl-CoA + H2O (R03026, EC 4.2.1.17). Catalysed by enoyl-CoA hydratase: Echs1; enoyl-CoA hydratase / long-chain 3-hydroxyacyl-CoA dehydrogenase: Mtpalpha.
27) (S)-3-Hydroxybutanoyl-CoA <=> Acetoacetyl-CoA. (S)-3-Hydroxybutanoyl-CoA + NAD+ <=> Acetoacetyl-CoA + NADH + H+ (R01975, EC 1.1.1.35). Catalysed by 3-hydroxyacyl-CoA dehydrogenase: 3HCD, 114361529.
28) Acetoacetyl-CoA <=> Acetyl-CoA. 2 Acetyl-CoA <=> CoA + Acetoacetyl-CoA (R00238, EC 2.3.1.16, 2.3.1.9). Catalysed by acetyl-CoA C-acetyltransferase: Acat1; acetyl-CoA acyltransferase 2: 114364375, yip2, 114364383; acetyl-CoA acyltransferase: Mtpbeta.

Further reactions:
* Hexadecanoic acid <=> Palmitoyl-CoA. ATP + Hexadecanoic acid + CoA <=> AMP + Palmitoyl-CoA + Diphosphate (R01280, EC 6.2.1.3). Catalysed by long-chain-fatty-acid---CoA ligase: 114355549, 114364072, 114364365; long-chain-fatty-acid---CoA ligase: 114349864.
* L-Palmitoylcarnitine => Palmitoyl-CoA. Palmitoyl-CoA + L-Carnitine <=> CoA + L-Palmitoylcarnitine (R01923, EC 2.3.1.21). Catalysed by carnitine O-palmitoyltransferase 1, liver isoform: whd (114354099); carnitine O-palmitoyltransferase 2: CPT2 (114365507).
* Glutaryl-CoA => Crotonoyl-CoA. Glutaryl-CoA + FAD <=> FADH2 + Crotonoyl-CoA + CO2 (R02487, EC 1.3.8.6). Catalysed by glutaryl-CoA dehydrogenase: 114360719.
* cis,cis-3,6-Dodecadienoyl-CoA <=> trans,cis-Lauro-2,6-dienoyl-CoA (R04756, EC 5.3.3.8). Catalysed by Delta3-Delta2-enoyl-CoA isomerase: 114351506, 114351514; Delta3-Delta2-enoyl-CoA isomerase: Dci (114361652).
* Primary alcohol <=> Aldehyde. Primary alcohol + NAD+ <=> Aldehyde + NADH + H+ (R00623, EC 1.1.1.1). Catalysed by S-(hydroxymethyl)glutathione dehydrogenase / alcohol dehydrogenase: Fdh (114363630).
* Aldehyde <=> Fatty acid. Aldehyde + NAD+ + H2O <=> Fatty acid + NADH + H+ (R00631, EC 1.2.1.3). Catalysed by aldehyde dehydrogenase (NAD+): Aldh (114354204), 114357983, 114357984; aldehyde dehydrogenase family 7 member A1: Aldh7A1 (114356373).

Modules complete in this genome:
* beta-Oxidation, acyl-CoA synthesis (M00086)
* beta-Oxidation (M00087)
